oxidized GTP and dGTP detoxification

Organism: Kalanchoe fedtschenkoi
Source: KfedtschenkoiCyc enzyme list, placed on PMN pathways by enzyme name (computationally predicted pathway/genome database)

Reactions in order:
1. GTP + 2 hydroxyl radical => 8-oxo-GTP + H2O (RXN-11409; spontaneous)
2. 8-oxo-GTP + H2O => H+ + 8-oxo-GMP + diphosphate (EC 3.6.1.55; RXN-11397)
   no enzyme is linked to this step in the database
3. dGTP + 2 hydroxyl radical => 8-oxo-dGTP + H2O (RXN-11410; spontaneous)
4. 8-oxo-dGTP + H2O => H+ + 8-oxo-dGMP + diphosphate (EC 3.6.1.55; RXN-11396)
   enzyme: 8-oxo-dGTP diphosphatase, encoded by Kaladp0543s0004, Kaladp0020s0183, Kaladp0079s0121

Genes (3): Kaladp0543s0004, Kaladp0020s0183, Kaladp0079s0121

Identifier: PWY-6502
Synonyms: oxidized GTP and dGTP detoxification I; oxidized guanosine triphosphate and deoxyguanosine triphosphate detoxification I; 8-oxo-7,8-dihydro-guanosine-triphosphate and 8-oxo-7,8-dihydro-deoxyguanosine-triphosphate I
Pathway class: Metabolic Clusters; 8-oxo-GTP and 8-oxo-dGTP Detoxification
Evidence in the reference record: experimental

Summary (from the reference record of this pathway):
General background Maintenance of genomic and transcriptomic integrity is a vital goal of all organisms. Cells are often subjected to reactive oxygen species (ROS), such as hydroxyl radical, that can arise from due to oxidative stress, ionizing radiation, and certain aspects of normal cellular metabolism. These ROS can modify nucletide bases and cause problems during DNA replication and RNA transcription. This damage can occur on free nucleotides or in the context of DNA or RNA macromolecules. Organisms have evolved several strategies for trying to combat the damage that can be caused by oxidative stress, including this pathway that is involved in eliminating a source of potentially mutagenic nucleotides before they can be used for DNA replication or mRNA transcription. Oxidation of the free GTP and dGTP can occur spontaneously in cells when a hydroxyl radical attacks the C8 position of the purine base guanine [PMID 16863995]. If the 8-oxo-7,8-dihydro-2'-dGTP is incorporated into DNA, it can mispair with a C or an A and lead to G:C ->T:A or A:T -> C:G transversions respectively, although the A:T to C:G transversion seems to be more common in vivo ([PMID 1309939]). Similarly, an 8-oxo-7,8-dihydro-2'-GTP can be incorrectly incorporated opposite an adenosine residue during RNA transcription [PMID 17804481]. To prevent these errors, a Nudix hydrolase acts to remove a pyrophophate group from the oxidized nucelotides, thus, rendering them incompetent for incorporation into DNA or RNA. It is important to note that there is evidence from humans that 8-oxo-7,8-dihydro-2'-dGMP cannot be re-phosphorylated by the guanylate kinase enzyme [PMID 7819228]. Oxidized (d)GTP appears to be a potentially major source of genetic lesions. Both mutant E.coli and eukaryotes show marked increases in DNA and RNA errors when this pathway is blocked. And the errors caused by the failure of this pathway may be linked to cancer and other DNA-damage related diseases [PMID 1309939, 17804481]. About this pathway The ROS-induced steps shown in this pathway occur spontaneously. The subsequent de-toxification of the damaged free nucleotides is carried out by the members of the Nudix family of hydrolases. MutT from E.coli was the first characterized protein shown to have this protective pyrophosphatase activity [PMID 9311918]. Homologs of this protein have been functionally characterized in species as distantly related as humans [PMID 1332067], the yeast S. cerevisiae [PMID 15475388], and Arabidopsis plants [PMID 15878881, 17804481] suggesting that this is a widely conserved pathway for preventing genomic and transcriptomic errors in the presence of ROS. In humans, 8-oxo-dGMP is further degraded to 8-oxo-deoxyguanosine which can exit through the cell membrane, and end up in the urine where it is used as a diagnostic measurement of oxidative stress [PMID 7819228]. It is unclear what downstream steps are used to remove or recycle 8-oxo-GMP or 8-oxo-dGMP in other organisms.
